EMBL GEMs Thermoflavimicrobium dichotomicum DSM 44778: Reactions with no subsystem
Organism: Thermoflavimicrobium dichotomicum DSM 44778
28 reactions and 25 genes.

- Nicotinamide adenine dinucleotide + 1-Propanol <=> H+ + Nicotinamide adenine dinucleotide - reduced + Propanal in the cytosol. Alcohol dehydrogenase (propanol) (EC 1.1.1.202), encoded by WP_093231164.1 or WP_093231485.1.
- (S)-3-Hydroxydodecanoyl-CoA <=> H2O + Trans Dodec 2 enoyl CoA in the cytosol. 3 hydroxyacyl CoA dehydratase  3 hydroxydodecanoyl CoA, encoded by WP_093228751.1 or WP_093228759.1.
- Reduced FMN + Nicotinamide adenine dinucleotide phosphate => FMN + H+ + Nicotinamide adenine dinucleotide phosphate - reduced in the cytosol. NAD(P)H-flavin oxidoreductase (EC 1.5.1.39), encoded by WP_093229718.1.
- Oxidized glutathione + 2 H2O <=> 2 Reduced glutathione + Hydrogen peroxide in the extracellular space. Glutathione peroxidase, encoded by WP_093230264.1.
- Acetoacetyl-CoA + H+ + Nicotinamide adenine dinucleotide - reduced <=> Nicotinamide adenine dinucleotide + S 3 Hydroxybutyryl CoA in the cytosol. 3 hydroxyacyl CoA dehydrogenase  acetoacetyl CoA, encoded by WP_093227395.1 or WP_093227659.1.
- S 3 Hydroxybutyryl CoA <=> Crotonoyl-CoA + H2O in the cytosol. 3 hydroxyacyl CoA dehydratase  3 hydroxybutanoyl CoA, encoded by WP_093228751.1 or WP_093228759.1.
- 5-Formamido-1-(5-phospho-D-ribosyl)imidazole-4-carboxamide => H2O + IMP in the cytosol. IMP cyclohydrolase (EC 3.5.4.10), encoded by WP_093230284.1.
- (S)-2-Acetolactate + H+ + Nicotinamide adenine dinucleotide phosphate - reduced => (R)-2,3-Dihydroxy-3-methylbutanoate + Nicotinamide adenine dinucleotide phosphate in the cytosol. Acetohydroxy acid isomeroreductase (EC 1.1.1.86), encoded by WP_093230965.1.
- 3-Oxohexanoyl-CoA + Coenzyme A => Acetyl-CoA + Butanoyl-CoA in the cytosol. 3-ketoacyl-CoA thiolase (EC 2.3.1.9), encoded by WP_093231632.1.
- Acetoacetyl-CoA + Acetyl-CoA + H2O => Coenzyme A + H+ + Hydroxymethylglutaryl CoA in the cytosol. Hydroxymethylglutaryl CoA synthase (ir) (EC 2.3.3.10), encoded by WP_093231768.1.
- 3-Oxooctanoyl-CoA + Coenzyme A => Acetyl-CoA + Hexanoyl-CoA (n-C6:0CoA) in the cytosol. 3-ketoacyl-CoA thiolase (EC 2.3.1.9), encoded by WP_093231632.1.
- 3-Oxodecanoyl-CoA + Coenzyme A => Acetyl-CoA + Octanoyl-CoA (n-C8:0CoA) in the cytosol. 3-ketoacyl-CoA thiolase (EC 2.3.1.9), encoded by WP_093231632.1.
- 3-Oxododecanoyl-CoA + Coenzyme A => Acetyl-CoA + Decanoyl-CoA (n-C10:0CoA) in the cytosol. 3-ketoacyl-CoA thiolase (EC 2.3.1.9), encoded by WP_093231632.1.
- 3-Oxotetradecanoyl-CoA + Coenzyme A => Acetyl-CoA + Dodecanoyl-CoA (n-C12:0CoA) in the cytosol. 3-ketoacyl-CoA thiolase (EC 2.3.1.9), encoded by WP_093231632.1.
- 3-Oxohexadecanoyl-CoA + Coenzyme A => Acetyl-CoA + Tetradecanoyl-CoA (n-C14:0CoA) in the cytosol. 3-ketoacyl-CoA thiolase (EC 2.3.1.9), encoded by WP_093231632.1.
- Coenzyme A + Nicotinamide adenine dinucleotide + 2R 2 Methyl 3 oxopropanoate => CO2 + Nicotinamide adenine dinucleotide - reduced + Propanoyl-CoA in the cytosol. Methylmalonate semialdehyde dehydrogenase, encoded by WP_093231675.1.
- Nicotinate D-ribonucleotide + Diphosphate <=> H+ + Nicotinate + 5-Phospho-alpha-D-ribose 1-diphosphate in the cytosol. Nicotinate phosphoribosyltransferase, encoded by WP_093228224.1.
- H2O + 2-Oxopent-4-enoate => 4-Hydroxy-2-oxopentanoate in the cytosol. OP4ENH3 (EC 4.2.1.80), encoded by WP_093230259.1.
- 4-Hydroxy-2-oxopentanoate => Acetaldehyde + Pyruvate in the cytosol. HOPNTAL3 (EC 4.1.3.39), encoded by WP_093230261.1.
- 3-Phospho-D-glyceroyl phosphate + ADP <=> 3-Phospho-D-glycerate + ATP in the cytosol. Phosphoglycerate kinase, encoded by WP_093227137.1.
- 3-Phospho-D-glycerate <=> D-Glycerate 2-phosphate in the cytosol. Phosphoglycerate mutase (EC 5.4.2.12), encoded by WP_093227134.1 or WP_093228459.1 or WP_093229504.1.
- 2 Reduced glutathione + S-Sulfo-L-cysteine <=> L-Cysteine + Oxidized glutathione + H+ + Sulfite in the cytosol. SCYSSL, no gene assigned.
- L-Cysteine + H+ + Nicotinamide adenine dinucleotide phosphate - reduced => L-Alanine + Hydrogen sulfide + Nicotinamide adenine dinucleotide phosphate in the cytosol. Cysteine lyase (nadph), encoded by WP_093227506.1.
- 0.000215957 10-Formyltetrahydrofolate + 0.497466 L-Alanine + 0.000215957 S-Adenosyl-L-methionine + 0.286451 L-Arginine + 0.233442 L-Asparagine + 0.233442 L-Aspartate + 52.4155 ATP + 0.00504062 Calcium + 0.00504062 Chloride + 0.000557809 Coenzyme A + 9.68419e-05 Co2+ + 0.129292 CTP + 0.000686609 Cu2+ + 0.0886878 L-Cysteine + 0.0253397 DATP + 0.0261638 DCTP + 0.0261638 DGTP + 0.0253397 DTTP + 0.000215957 Flavin adenine dinucleotide oxidized + 0.00650293 Fe2+ + 0.00756142 Fe3+ + 0.254849 L-Glutamine + 0.254849 L-Glutamate + 0.59329 Glycine + 0.208303 GTP + 47.0666 H2O + 0.0917461 L-Histidine + 0.281354 L-Isoleucine + 0.189029 Potassium + 0.436303 L-Leucine + 0.332324 L-Lysine + 0.148832 L-Methionine + 0.00840103 Magnesium + 0.000215957 5,10-Methylenetetrahydrofolate + 0.000669178 Mn2+ + 9.68419e-05 Menaquinol 8 + 0.00177318 Nicotinamide adenine dinucleotide + 0.000432883 Nicotinamide adenine dinucleotide phosphate + 0.179414 L-Phenylalanine + 0.214074 L-Proline + 0.000215957 Pyridoxal 5'-phosphate + 0.000215957 Riboflavin + 0.208977 L-Serine + 0.004201 Sulfate + 0.000215957 5,6,7,8-Tetrahydrofolate + 0.000215957 Thiamine diphosphate + 0.245675 L-Threonine + 0.0550478 L-Tryptophan + 0.133541 L-Tyrosine + 0.0968419 Undecaprenyl-diphospho-N-acetylmuramoyl-(N-acetylglucosamine)-L-ala-D-glu-meso-2,6-diaminopimeloyl-D-ala-D-ala + 0.139553 UTP + 0.409798 L-Valine + 0.000330231 Zinc => 52.2462 ADP + 52.2462 H+ + 52.242 Phosphate + 0.749462 Diphosphate in the cytosol. Biomass reaction, no gene assigned.
- L-Cysteine + O-Succinyl-L-homoserine => H+ + Succinate + L Cystathionine in the cytosol. O succinylhomoserine lyase  L cysteine, encoded by WP_093230803.1.
- H2O + L Cystathionine => 2-Oxobutanoate + L-Cysteine + Ammonium in the cytosol. Cystathionine g lyase, encoded by WP_093228103.1.
- H2O + L Cystathionine => L-Homocysteine + Ammonium + Pyruvate in the cytosol. Cystathionine b lyase, encoded by WP_093230805.1.
- L-Homocysteine + L-Serine => H2O + L Cystathionine in the cytosol. Cystathionine b synthase, encoded by WP_093228105.1.

Genes: WP_093231164.1, WP_093231485.1, WP_093227506.1, WP_093228103.1, WP_093230805.1, WP_093228105.1, WP_093228751.1, WP_093228759.1, WP_093229718.1, WP_093230264.1, WP_093227395.1, WP_093227659.1, WP_093231768.1, WP_093230261.1, WP_093230284.1, WP_093230965.1, WP_093231632.1, WP_093231675.1, WP_093228224.1, WP_093230259.1, WP_093227137.1, WP_093227134.1, WP_093228459.1, WP_093229504.1, WP_093230803.1